Chorismate biosynthesis in Hyaloscypha bicolor E

Class: Metabolic intermediate biosynthesis. Proteins placed by automatic annotation (unreviewed entries).

Sub-pathway: chorismate from D-erythrose 4-phosphate and phosphoenolpyruvate
Step 1 of 7: 3-deoxy-7-phosphoheptulonate synthase (EC 2.5.1.54). Genes: K444DRAFT_546085 (A0A2J6SJN6)
  D-erythrose 4-phosphate + phosphoenolpyruvate + H2O = 7-phospho-2-dehydro-3-deoxy-D-arabino-heptonate + phosphate [RHEA:14717]
Step 6 of 7: 3-phosphoshikimate 1-carboxyvinyltransferase (EC 2.5.1.19); 3-dehydroquinate synthase (EC 4.2.3.4); 3-dehydroquinate dehydratase (EC 4.2.1.10); shikimate dehydrogenase (NADP(+)) (EC 1.1.1.25); shikimate kinase (EC 2.7.1.71). Genes: K444DRAFT_659545 (A0A2J6TQI1)
  3-phosphoshikimate + phosphoenolpyruvate = 5-O-(1-carboxyvinyl)-3-phosphoshikimate + phosphate [RHEA:21256]
  7-phospho-2-dehydro-3-deoxy-D-arabino-heptonate = 3-dehydroquinate + phosphate [RHEA:21968]
  3-dehydroquinate = 3-dehydroshikimate + H2O [RHEA:21096]
  shikimate + NADP(+) = 3-dehydroshikimate + NADPH + H(+) [RHEA:17737]
  shikimate + ATP = 3-phosphoshikimate + ADP + H(+) [RHEA:13121]
Step 7 of 7: chorismate synthase (EC 4.2.3.5). Genes: K444DRAFT_633136 (A0A2J6SZ54)
  5-O-(1-carboxyvinyl)-3-phosphoshikimate = chorismate + phosphate [RHEA:21020]

Not placed at a step:
Other members. Genes: K444DRAFT_617674 (A0A2J6SWQ9)
